CTP biosynthesis via de novo pathway in Chitinimonas taiwanensis DSM 18899

Class: Pyrimidine metabolism. Proteins placed by automatic annotation (unreviewed entries).

Sub-pathway: UDP from UMP (UMPK route)
Step 1 of 1: UMP kinase (EC 2.7.4.22). Genes: pyrH (SAMN02745887_03535, A0A1K2HSW8)
  UMP + ATP = UDP + ADP [RHEA:24400]

Sub-pathway: CTP from UDP
Step 2 of 2: CTP synthase (glutamine hydrolyzing) (EC 6.3.4.2). Genes: pyrG (SAMN02745887_02423, A0A1K2HKZ1)
  UTP + L-glutamine + ATP + H2O = CTP + L-glutamate + ADP + phosphate + 2 H(+) [RHEA:26426]
  UTP + NH4(+) + ATP = CTP + ADP + phosphate + 2 H(+) [RHEA:16597]
  L-glutamine + H2O = L-glutamate + NH4(+) [RHEA:15889]
